Transport in unclassified Lachnoclostridium (metagenomic species pangenome msp_0177)
Subsystem of Gut microbiome atlas model msp_0177, a genome-scale metabolic model of unclassified Lachnoclostridium (metagenomic species pangenome msp_0177). It holds 154 reactions.
The model file names no subsystems; reactions are grouped by the subsystem or pathway that their identifiers have in BiGG, VMH, KEGG or MetaCyc, so a group may be only a fragment of its pathway.

reaction | equation | compartment | EC | gene rule | PMID
t_Cl | Cl- [boundary] <=> Cl- [cytosol] | several | - | - | -
t_Sulfate | Sulfate [boundary] <=> Sulfate [cytosol] | several | - | - | -
t_Cu2+ | Cu2+ [boundary] <=> Cu2+ [cytosol] | several | - | - | -
t_Mg | Mg [boundary] <=> Mg [cytosol] | several | - | - | -
t_Ca2+ | Ca2+ [boundary] <=> Ca2+ [cytosol] | several | - | - | -
t_NH3 | NH3 [boundary] <=> NH3 [cytosol] | several | - | - | -
t_H2O | H2O [boundary] <=> H2O [cytosol] | several | - | - | -
t_Biomass | Biomass [boundary] <=> Biomass [cytosol] | several | - | - | -
t_Butyrate | Butyrate [boundary] <=> Butyrate [cytosol] | several | - | - | -
t_D-Lactate | D-Lactate [boundary] <=> D-Lactate [cytosol] | several | - | - | -
t_Ethanol | Ethanol [boundary] <=> Ethanol [cytosol] | several | - | - | -
t_Formate | Formate [boundary] <=> Formate [cytosol] | several | - | - | -
t_H2 | H2 [boundary] <=> H2 [cytosol] | several | - | - | -
t_L-Lactate | L-Lactate [boundary] <=> L-Lactate [cytosol] | several | - | - | -
t_Nitrite | Nitrite [boundary] <=> Nitrite [cytosol] | several | - | - | -
t_Phosphate | Phosphate [boundary] <=> Phosphate [cytosol] | several | - | - | -
t_Propionate | Propionate [boundary] <=> Propionate [cytosol] | several | - | - | -
t_O2 | O2 [boundary] <=> O2 [cytosol] | several | - | - | -
t_D-Glucose | D-Glucose [boundary] <=> D-Glucose [cytosol] | several | - | - | -
t_CO2 | CO2 [boundary] <=> CO2 [cytosol] | several | - | - | -
t_Acetate | Acetate [boundary] <=> Acetate [cytosol] | several | - | - | -
t_Succinate | Succinate [boundary] <=> Succinate [cytosol] | several | - | - | -
t_(S,S)-2,3-Butanediol | (S,S)-2,3-Butanediol [boundary] <=> (S,S)-2,3-Butanediol [cytosol] | several | - | - | -
t_H2S | H2S [boundary] <=> H2S [cytosol] | several | - | - | -
t_Fe2 | Fe2+ [boundary] <=> Fe2+ [cytosol] | several | - | - | -
t_fe3 | fe3 [boundary] <=> fe3 [cytosol] | several | - | - | -
t_Acetaldehyde | Acetaldehyde [boundary] <=> Acetaldehyde [cytosol] | several | - | - | -
t_Adenosine | Adenosine [boundary] <=> Adenosine [cytosol] | several | - | - | -
t_AMP | AMP [boundary] <=> AMP [cytosol] | several | - | - | -
t_Amylotriose | Amylotriose [boundary] <=> Amylotriose [cytosol] | several | - | - | -
t_BIOT | BIOT [boundary] <=> BIOT [cytosol] | several | - | - | -
t_Choline | Choline [boundary] <=> Choline [cytosol] | several | - | - | -
t_Cytidine | Cytidine [boundary] <=> Cytidine [cytosol] | several | - | - | -
t_Cytosine | Cytosine [boundary] <=> Cytosine [cytosol] | several | - | - | -
t_DAlanine | D-Alanine [boundary] <=> D-Alanine [cytosol] | several | - | - | -
t_Deoxyadenosine | Deoxyadenosine [boundary] <=> Deoxyadenosine [cytosol] | several | - | - | -
t_Deoxycytidine | Deoxycytidine [boundary] <=> Deoxycytidine [cytosol] | several | - | - | -
t_Deoxyguanosine | Deoxyguanosine [boundary] <=> Deoxyguanosine [cytosol] | several | - | - | -
t_Deoxyinosine | Deoxyinosine [boundary] <=> Deoxyinosine [cytosol] | several | - | - | -
t_Deoxyuridine | Deoxyuridine [boundary] <=> Deoxyuridine [cytosol] | several | - | - | -
t_DRibose | D-Ribose [boundary] <=> D-Ribose [cytosol] | several | - | - | -
t_DSerine | D-Serine [boundary] <=> D-Serine [cytosol] | several | - | - | -
t_Glycerol | Glycerol [boundary] <=> Glycerol [cytosol] | several | - | - | -
t_GSH | GSH [boundary] <=> GSH [cytosol] | several | - | - | -
t_Guanine | Guanine [boundary] <=> Guanine [cytosol] | several | - | - | -
t_H2S2O3 | H2S2O3 [boundary] <=> H2S2O3 [cytosol] | several | - | - | -
t_Heme | Heme [boundary] <=> Heme [cytosol] | several | - | - | -
t_Homocysteine | Homocysteine [boundary] <=> Homocysteine [cytosol] | several | - | - | -
t_HYXN | HYXN [boundary] <=> HYXN [cytosol] | several | - | - | -
t_Inosine | Inosine [boundary] <=> Inosine [cytosol] | several | - | - | -
t_LACT | LACT [boundary] <=> LACT [cytosol] | several | - | - | -
t_LAlanine | L-Alanine [boundary] <=> L-Alanine [cytosol] | several | - | - | -
t_LArginine | L-Arginine [boundary] <=> L-Arginine [cytosol] | several | - | - | -
t_LAsparagine | L-Asparagine [boundary] <=> L-Asparagine [cytosol] | several | - | - | -
t_LAspartate | L-Aspartate [boundary] <=> L-Aspartate [cytosol] | several | - | - | -
t_LCysteine | L-Cysteine [boundary] <=> L-Cysteine [cytosol] | several | - | - | -
t_LGlutamate | L-Glutamate [boundary] <=> L-Glutamate [cytosol] | several | - | - | -
t_LGlutamine | L-Glutamine [boundary] <=> L-Glutamine [cytosol] | several | - | - | -
t_LHistidine | L-Histidine [boundary] <=> L-Histidine [cytosol] | several | - | - | -
t_LInositol | L-Inositol [boundary] <=> L-Inositol [cytosol] | several | - | - | -
t_LIsoleucine | L-Isoleucine [boundary] <=> L-Isoleucine [cytosol] | several | - | - | -
t_LLeucine | L-Leucine [boundary] <=> L-Leucine [cytosol] | several | - | - | -
t_LLysine | L-Lysine [boundary] <=> L-Lysine [cytosol] | several | - | - | -
t_LMethionine | L-Methionine [boundary] <=> L-Methionine [cytosol] | several | - | - | -
t_LPhenylalanine | L-Phenylalanine [boundary] <=> L-Phenylalanine [cytosol] | several | - | - | -
t_LThreonine | L-Threonine [boundary] <=> L-Threonine [cytosol] | several | - | - | -
t_LTryptophan | L-Tryptophan [boundary] <=> L-Tryptophan [cytosol] | several | - | - | -
t_LTyrosine | L-Tyrosine [boundary] <=> L-Tyrosine [cytosol] | several | - | - | -
t_LValine | L-Valine [boundary] <=> L-Valine [cytosol] | several | - | - | -
t_Maltose | Maltose [boundary] <=> Maltose [cytosol] | several | - | - | -
t_Niacin | Niacin [boundary] <=> Niacin [cytosol] | several | - | - | -
t_Ornithine | Ornithine [boundary] <=> Ornithine [cytosol] | several | - | - | -
t_PPi | PPi [boundary] <=> PPi [cytosol] | several | - | - | -
t_Pyridoxol | Pyridoxol [boundary] <=> Pyridoxol [cytosol] | several | - | - | -
t_XAN | XAN [boundary] <=> XAN [cytosol] | several | - | - | -
t_5Deoxyadenosine | 5'-Deoxyadenosine [boundary] <=> 5'-Deoxyadenosine [cytosol] | several | - | - | -
t_Acetoacetate | Acetoacetate [boundary] <=> Acetoacetate [cytosol] | several | - | - | -
t_Calomide | Calomide [boundary] <=> Calomide [cytosol] | several | - | - | -
t_Cbl | Cbl [boundary] <=> Cbl [cytosol] | several | - | - | -
t_Citrate | Citrate [boundary] <=> Citrate [cytosol] | several | - | - | -
t_CysGly | Cys-Gly [boundary] <=> Cys-Gly [cytosol] | several | - | - | -
t_Glycine | Glycine [boundary] <=> Glycine [cytosol] | several | - | - | -
t_Glycolaldehyde | Glycolaldehyde [boundary] <=> Glycolaldehyde [cytosol] | several | - | - | -
t_LProline | L-Proline [boundary] <=> L-Proline [cytosol] | several | - | - | -
t_Maltohexaose | Maltohexaose [boundary] <=> Maltohexaose [cytosol] | several | - | - | -
t_Methanol | Methanol [boundary] <=> Methanol [cytosol] | several | - | - | -
t_NAcetylDglucosamine | N-Acetyl-D-glucosamine [boundary] <=> N-Acetyl-D-glucosamine [cytosol] | several | - | - | -
t_PM | PM [boundary] <=> PM [cytosol] | several | - | - | -
t_Putrescine | Putrescine [boundary] <=> Putrescine [cytosol] | several | - | - | -
t_Pyridoxal | Pyridoxal [boundary] <=> Pyridoxal [cytosol] | several | - | - | -
t_Riboflavin | Riboflavin [boundary] <=> Riboflavin [cytosol] | several | - | - | -
t_Salicin | Salicin [boundary] <=> Salicin [cytosol] | several | - | - | -
t_Sorbitol | Sorbitol [boundary] <=> Sorbitol [cytosol] | several | - | - | -
t_Spermidine | Spermidine [boundary] <=> Spermidine [cytosol] | several | - | - | -
t_Sucrose | Sucrose [boundary] <=> Sucrose [cytosol] | several | - | - | -
t_Taurine | Taurine [boundary] <=> Taurine [cytosol] | several | - | - | -
t_Thiamin | Thiamin [boundary] <=> Thiamin [cytosol] | several | - | - | -
t_Thyminose | Thyminose [boundary] <=> Thyminose [cytosol] | several | - | - | -
t_TRHL | TRHL [boundary] <=> TRHL [cytosol] | several | - | - | -
t_Tryptamine | Tryptamine [boundary] <=> Tryptamine [cytosol] | several | - | - | -
t_Tyramine | Tyramine [boundary] <=> Tyramine [cytosol] | several | - | - | -
t_Uracil | Uracil [boundary] <=> Uracil [cytosol] | several | - | - | -
t_Uridine | Uridine [boundary] <=> Uridine [cytosol] | several | - | - | -
t_Ursin | Ursin [boundary] <=> Ursin [cytosol] | several | - | - | -
t_Mn2+ | Mn2+ [boundary] <=> Mn2+ [cytosol] | several | - | - | -
t_Formaldehyde | Formaldehyde [boundary] <=> Formaldehyde [cytosol] | several | - | - | -
t_Fumarate | Fumarate [boundary] <=> Fumarate [cytosol] | several | - | - | -
t_Oxidized glutathione | Oxidized glutathione [boundary] <=> Oxidized glutathione [cytosol] | several | - | - | -
t_Adenine | Adenine [boundary] <=> Adenine [cytosol] | several | - | - | -
t_Nicotinamide | Nicotinamide [boundary] <=> Nicotinamide [cytosol] | several | - | - | -
t_Co2+ | Co2+ [boundary] <=> Co2+ [cytosol] | several | - | - | -
t_D-Glutamate | D-Glutamate [boundary] <=> D-Glutamate [cytosol] | several | - | - | -
t_Chorismate | Chorismate [boundary] <=> Chorismate [cytosol] | several | - | - | -
t_Folate | Folate [boundary] <=> Folate [cytosol] | several | - | - | -
t_Siroheme | Siroheme [boundary] <=> Siroheme [cytosol] | several | - | - | -
t_Menaquinone 7 | Menaquinone 7 [boundary] <=> Menaquinone 7 [cytosol] | several | - | - | -
rxn13727: NADH dehydrogenase (menaquinone-7 & 4 protons) | NADH [cytosol] + 5 H+ [cytosol] + Menaquinone 7 [cytosol] => NAD [cytosol] + mql7 [cytosol] + 4 H+ [extracellularC] | several | 1.6.5.3 | - | -
rxn12665: NADH dehydrogenase (Menaquinone 7 & 2 protons) | NADH [cytosol] + 3 H+ [cytosol] + Menaquinone 7 [cytosol] => NAD [cytosol] + mql7 [cytosol] + 2 H+ [extracellularC] | several | - | - | -
t_2-Demethylmenaquinone 8 | 2-Demethylmenaquinone 8 [boundary] <=> 2-Demethylmenaquinone 8 [cytosol] | several | - | - | -
rxn08974: NADH dehydrogenase (demethylmenaquinone-8 & 3 protons) (periplasm) | NADH [cytosol] + 2-Demethylmenaquinone 8 [cytosol] + H+ [extracellularC] => NAD [cytosol] + 2-Demethylmenaquinol 8 [cytosol] | several | 1.6.5.3 | - | -
rxn10124: NADH dehydrogenase (demethylmenaquinone-8 & 2.8 protons) | NADH [cytosol] + 3.8 H+ [cytosol] + 2-Demethylmenaquinone 8 [cytosol] => NAD [cytosol] + 2-Demethylmenaquinol 8 [cytosol] + 2.8 H+ [extracellularC] | several | 1.6.5.3 | - | -
t_Menaquinone 8 | Menaquinone 8 [boundary] <=> Menaquinone 8 [cytosol] | several | - | - | -
rxn08973: NADH dehydrogenase (menaquinone-8 & 3 protons) (periplasm) | NADH [cytosol] + 4 H+ [cytosol] + Menaquinone 8 [cytosol] => NAD [cytosol] + Menaquinol 8 [cytosol] + 3 H+ [extracellularC] | several | 1.6.5.3 | - | -
rxn10123: NADH dehydrogenase (menaquinone-8 & 2 protons) | NADH [cytosol] + 3 H+ [cytosol] + Menaquinone 8 [cytosol] => NAD [cytosol] + Menaquinol 8 [cytosol] + 2 H+ [extracellularC] | several | 1.6.5.3 | - | -
t_Ubiquinone-8 | Ubiquinone-8 [boundary] <=> Ubiquinone-8 [cytosol] | several | - | - | -
t_2-Oxobutyrate | 2-Oxobutyrate [boundary] <=> 2-Oxobutyrate [cytosol] | several | - | - | -
t_3MOP | 3MOP [boundary] <=> 3MOP [cytosol] | several | - | - | -
t_Neu5Ac | Neu5Ac [boundary] <=> Neu5Ac [cytosol] | several | - | - | -
t_Glycerol-3-phosphate | Glycerol-3-phosphate [boundary] <=> Glycerol-3-phosphate [cytosol] | several | - | - | -
t_H+ | H+ [boundary] <=> H+ [cytosol] | several | - | - | -
t_Nicotinamide ribonucleotide | Nicotinamide ribonucleotide [boundary] <=> Nicotinamide ribonucleotide [cytosol] | several | - | - | -
t_PAN | PAN [boundary] <=> PAN [cytosol] | several | - | - | -
t_Pyridoxal phosphate | Pyridoxal phosphate [boundary] <=> Pyridoxal phosphate [cytosol] | several | - | - | -
t_Zn2+ | Zn2+ [boundary] <=> Zn2+ [cytosol] | several | - | - | -
t_1,2-Diacyl-sn-glycerol dioctadecanoyl | 1,2-Diacyl-sn-glycerol dioctadecanoyl [boundary] <=> 1,2-Diacyl-sn-glycerol dioctadecanoyl [cytosol] | several | - | - | -
t_meso-2,6-Diaminopimelate | meso-2,6-Diaminopimelate [boundary] <=> meso-2,6-Diaminopimelate [cytosol] | several | - | - | -
t_L-Serine | L-Serine [boundary] <=> L-Serine [cytosol] | several | - | - | -
t_D-Fructose | D-Fructose [boundary] <=> D-Fructose [cytosol] | several | - | - | -
t_D-Mannose | D-Mannose [boundary] <=> D-Mannose [cytosol] | several | - | - | -
t_beta D-Galactose | beta D-Galactose [boundary] <=> beta D-Galactose [cytosol] | several | - | - | -
t_L-Fucose | L-Fucose [boundary] <=> L-Fucose [cytosol] | several | - | - | -
t_Starch | Starch [boundary] <=> Starch [cytosol] | several | - | - | -
t_octanoate | octanoate [boundary] <=> octanoate [cytosol] | several | - | - | -
t_Melibiose | Melibiose [boundary] <=> Melibiose [cytosol] | several | - | - | -
t_Amylose | Amylose [boundary] <=> Amylose [cytosol] | several | - | - | -
t_Raffinose_Melitose | Melitose [boundary] <=> Melitose [cytosol] | several | - | - | -
t_Isovaleric_acid | Isovaleric acid [boundary] <=> Isovaleric acid [cytosol] | several | - | - | -
t_H2O2 | H2O2 [boundary] <=> H2O2 [cytosol] | several | - | - | -
rxn08972: NADH dehydrogenase (ubiquinone-8 & 3 protons) (periplasm) | NADH [cytosol] + 4 H+ [cytosol] + Ubiquinone-8 [cytosol] => NAD [cytosol] + Ubiquinol-8 [cytosol] + 3 H+ [extracellularC] | several | 1.6.5.3 | - | -
rxn06111: NADH:ubiquinone oxidoreductase | QH2 [cytosol] => Q [cytosol] + 2 H+ [extracellularC] | several | 1.6.5.3, 1.6.99.3 | - | -
rxn13726: NADH dehydrogenase (ubiquinone-8 & 4 protons) | NADH [cytosol] + 5 H+ [cytosol] + Ubiquinone-8 [cytosol] => NAD [cytosol] + Ubiquinol-8 [cytosol] + 4 H+ [extracellularC] | several | 1.6.5.3 | - | -
rxn13729: NADH dehydrogenase (methylmenaquinone-7 & 4 protons) | NADH [cytosol] + 5 H+ [cytosol] + methylmenaquinone 7 [cytosol] => NAD [cytosol] + methymenaquinol 7 [cytosol] + 4 H+ [extracellularC] | several | 1.6.5.3 | - | -
rxn10122: NADH dehydrogenase (ubiquinone-8 & 3.5 protons) | NADH [cytosol] + 4.5 H+ [cytosol] + Ubiquinone-8 [cytosol] => NAD [cytosol] + Ubiquinol-8 [cytosol] + 3.5 H+ [extracellularC] | several | 1.6.5.3 | - | -
t_Sulfite | Sulfite [boundary] <=> Sulfite [cytosol] | several | - | - | -